One subsystem of EMBL GEMs Paenibacillus darwinianus Br, a genome-scale metabolic model of Paenibacillus darwinianus Br: 4 reactions and 8 genes.
The model file names no subsystems; reactions are grouped by the subsystem or pathway that their identifiers have in BiGG, VMH, KEGG or MetaCyc, so a group may be only a fragment of its pathway.

1. Methylglyoxal synthase, EC 4.2.3.3
   Dihydroxyacetone phosphate => Methylglyoxal + Phosphate  (cytosol)
   Genes: WP_036582700.1 or WP_081793703.1 (can also be spontaneous)

2. Aldose reductase (methylglyoxal), EC 1.1.1.-
   H+ + Methylglyoxal + NADPH => Acetol + NADP+  (cytosol)
   Genes: WP_036580256.1 or WP_036585756.1

3. Lactoylglutathione lyase, EC 4.4.1.5
   Reduced glutathione + Methylglyoxal => (R)-S-Lactoylglutathione  (cytosol)
   Genes: WP_036582168.1 or WP_036583619.1 or WP_036584502.1

4. Hydroxyacylglutathione hydrolase, EC 3.1.2.6
   H2O + (R)-S-Lactoylglutathione => Reduced glutathione + H+ + D-Lactate  (cytosol)
   Genes: WP_036585975.1

Subsystem: Methylglyoxal Metabolism